Pathway: Valine, leucine and isoleucine degradation - Dehalococcoides mccartyi BAV1
KEGG pathway deb00280
Organism: Dehalococcoides mccartyi BAV1 (Prokaryotes > Bacteria > Chloroflexota > Dehalococcoides)
Derived from the reference map by orthology, which does not show that the pathway is active here.
Class: Metabolism > Amino acid metabolism

## Reactions
* L-Leucine <=> 4-Methyl-2-oxopentanoate. L-Leucine + 2-Oxoglutarate <=> 4-Methyl-2-oxopentanoate + L-Glutamate (R01090, EC 2.6.1.42). Catalysed by branched-chain amino acid aminotransferase: DehaBAV1_0009.
* L-Valine <=> 3-Methyl-2-oxobutanoic acid. L-Valine + 2-Oxoglutarate <=> 3-Methyl-2-oxobutanoic acid + L-Glutamate (R01214, EC 2.6.1.42). Catalysed by branched-chain amino acid aminotransferase: DehaBAV1_0009.
* L-Isoleucine <=> (S)-3-Methyl-2-oxopentanoic acid. L-Isoleucine + 2-Oxoglutarate <=> (S)-3-Methyl-2-oxopentanoic acid + L-Glutamate (R02199, EC 2.6.1.42). Catalysed by branched-chain amino acid aminotransferase: DehaBAV1_0009.
